Pathway: Pinene, camphor and geraniol degradation - Paenarthrobacter aurescens
KEGG pathway aau00907
Organism: Paenarthrobacter aurescens (Prokaryotes > Bacteria > Actinomycetota > Paenarthrobacter)
Projected from a reference pathway through KEGG orthologs, so not all of it need apply to this organism.
Class: Metabolism > Metabolism of terpenoids and polyketides

[Reactions]
- 3-Hydroxy-3-(4-methylpent-3-en-1-yl)glutaryl-CoA => 7-Methyl-3-oxo-6-octenoyl-CoA. 3-Hydroxy-3-(4-methylpent-3-en-1-yl)glutaryl-CoA <=> 7-Methyl-3-oxo-6-octenoyl-CoA + Acetate (R08090, EC 4.1.3.4). Catalysed by hydroxymethylglutaryl-CoA lyase: AAur_4148.
- 7-Methyl-3-oxo-6-octenoyl-CoA => 5-Methylhex-4-enoyl-CoA. 7-Methyl-3-oxo-6-octenoyl-CoA + CoA <=> 5-Methylhex-4-enoyl-CoA + Acetyl-CoA (R08091, EC 2.3.1.16). Catalysed by acetyl-CoA acyltransferase: AAur_1796.
- (2E)-5-Methylhexa-2,4-dienoyl-CoA => 3-Hydroxy-5-methylhex-4-enoyl-CoA. (2E)-5-Methylhexa-2,4-dienoyl-CoA + H2O <=> 3-Hydroxy-5-methylhex-4-enoyl-CoA (R08093, EC 4.2.1.17). Catalysed by enoyl-CoA hydratase: AAur_0502.
- 5-Methyl-3-oxo-4-hexenoyl-CoA => 3-Methylcrotonyl-CoA. 5-Methyl-3-oxo-4-hexenoyl-CoA + CoA <=> 3-Methylcrotonyl-CoA + Acetyl-CoA (R08095, EC 2.3.1.16). Catalysed by acetyl-CoA acyltransferase: AAur_1796.
- cis-2-Methyl-5-isopropylhexa-2,5-dienoyl-CoA => 3-Hydroxy-2,6-dimethyl-5-methylene-heptanoyl-CoA. cis-2-Methyl-5-isopropylhexa-2,5-dienoyl-CoA + H2O <=> 3-Hydroxy-2,6-dimethyl-5-methylene-heptanoyl-CoA (R06411, EC 4.2.1.17). Catalysed by enoyl-CoA hydratase: AAur_0502.
- trans-2-Methyl-5-isopropylhexa-2,5-dienoyl-CoA => 3-Hydroxy-2,6-dimethyl-5-methylene-heptanoyl-CoA. trans-2-Methyl-5-isopropylhexa-2,5-dienoyl-CoA + H2O <=> 3-Hydroxy-2,6-dimethyl-5-methylene-heptanoyl-CoA (R06412, EC 4.2.1.17). Catalysed by enoyl-CoA hydratase: AAur_0502.
- Links (R)-(+)-Citronellal and Citronellate. (R)-(+)-Citronellal + NAD+ + H2O <=> Citronellate + NADH + H+ (R08087, EC 1.2.1.-). Catalysed by citronellol/citronellal dehydrogenase: AAur_1419.
- Links (S)-(-)-Citronellal and Citronellate. (S)-(-)-Citronellal + NAD+ + H2O <=> Citronellate + NADH + H+ (R08096, EC 1.2.1.-). Catalysed by citronellol/citronellal dehydrogenase: AAur_1419.
- Links beta-Citronellol and (R)-(+)-Citronellal. beta-Citronellol + NAD+ <=> (R)-(+)-Citronellal + NADH + H+ (R10125, EC 1.1.1.-). Catalysed by citronellol/citronellal dehydrogenase: AAur_1419.
- Links (-)-Citronellol and (S)-(-)-Citronellal. (-)-Citronellol + NAD+ <=> (S)-(-)-Citronellal + NADH + H+ (R10126, EC 1.1.1.-). Catalysed by citronellol/citronellal dehydrogenase: AAur_1419.
